Organism: Streptomyces qinglanensis. Proteins placed by automatic annotation (unreviewed entries).

Sub-pathway: 5-phospho-alpha-D-ribose 1-diphosphate from D-ribose 5-phosphate (route I)
Step 1 of 1: ribose-phosphate diphosphokinase (EC 2.7.6.1). Genes: prs (SAMN05421870_112118, A0A1E7K0F0)
  D-ribose 5-phosphate + ATP = 5-phospho-alpha-D-ribose 1-diphosphate + AMP + H(+) [RHEA:15609]

Pathway: 5-phospho-alpha-D-ribose 1-diphosphate biosynthesis (metabolic intermediate biosynthesis) in Streptomyces qinglanensis.
